Organism: Glycine max
Source: MapMan bin assignment (PLAZA 5.0)

Genes assigned to this bin (22):
- LOC100778290 (tubby-like F-box protein 2)
- LOC100776328 (uncharacterized LOC100776328)
- LOC100799499 (tubby-like F-box protein 8)
- LOC100809257 (tubby-like F-box protein 3-like)
- LOC100808096 (tubby-like F-box protein 7)
- LOC100801919 (tubby-like F-box protein 7)
- LOC100805161 (tubby-like F-box protein 3-like)
- LOC100794899 (tubby-like F-box protein 5)
- LOC100805380 (tubby-like F-box protein 2)
- LOC100815464 (tubby-like F-box protein 6)
- LOC100798958 (tubby-like F-box protein 5)
- LOC100794141 (tubby-like F-box protein 3)
- LOC100796250 (tubby-like F-box protein 5)
- LOC100777506 (tubby-like F-box protein 5-like)
- LOC100803500 (tubby-like protein 8)
- LOC100810531 (tubby-like F-box protein 8-like)
- LOC100814578 (tubby-like F-box protein 8)
- LOC100778346 (tubby-like F-box protein 3)
- LOC100817532 (tubby-like F-box protein 8)
- LOC100777316 (tubby-like F-box protein 8)
- LOC100803729 (tubby-like F-box protein)
- LOC100799279 (tubby-like F-box protein 8)

MapMan bin: RNA biosynthesis > transcriptional regulation > transcription factor (TUB)
Identifier: 15.5.21
Parent bin: RNA biosynthesis > transcriptional regulation
